Pathway: D-Amino acid metabolism - Chenggangzhangella methanolivorans
KEGG pathway cmet00470
Organism: Chenggangzhangella methanolivorans (Prokaryotes > Bacteria > Alphaproteobacteria > Chenggangzhangella)
The steps and any description are KEGG's general ones. This genome's genes are matched to them by orthology.
Only part of this genome's gene assignments is listed here.
Class: Metabolism > Metabolism of other amino acids

Reactions
  D-Ornithine <=> 5-Amino-2-oxopentanoic acid. D-Ornithine + 2-Oxo acid <=> 5-Amino-2-oxopentanoic acid + D-Amino acid (R02459, EC 2.6.1.21). Catalysed by D-alanine transaminase: K6K41_00540.
  D-Arginine <=> 5-Guanidino-2-oxopentanoate. D-Arginine + 2-Oxo acid <=> 5-Guanidino-2-oxopentanoate + D-Amino acid (R02924, EC 2.6.1.21). Catalysed by D-alanine transaminase: K6K41_00540.
  L-Alanine <=> D-Alanine (R00401, EC 5.1.1.1). Catalysed by alanine racemase: alr (K6K41_23890).
  D-Alanine <=> Pyruvate. D-Alanine + 2-Oxoglutarate <=> Pyruvate + D-Glutamate (R01148, EC 2.6.1.21). Catalysed by D-alanine transaminase: K6K41_00540.
  D-Alanine => D-Alanyl-D-alanine. ATP + 2 D-Alanine <=> ADP + Orthophosphate + D-Alanyl-D-alanine (R01150, EC 6.3.2.4). Catalysed by D-alanine-D-alanine ligase: K6K41_04205.
  D-Alanine <=> Pyruvate. D-Amino acid + Pyruvate <=> 2-Oxo acid + D-Alanine (R01344, EC 2.6.1.21). Catalysed by D-alanine transaminase: K6K41_00540.
  D-Glutamine => D-Glutamate. D-Glutamine + H2O <=> D-Glutamate + Ammonia (R01579, EC 3.5.1.2, 3.5.1.38). Catalysed by glutaminase: K6K41_03855; glutamin-(asparagin-)ase: K6K41_27075.
  D-Glutamate => UDP-N-acetylmuramoyl-L-alanyl-D-glutamate. ATP + UDP-N-acetylmuramoyl-L-alanine + D-Glutamate <=> ADP + Orthophosphate + UDP-N-acetylmuramoyl-L-alanyl-D-glutamate (R02783, EC 6.3.2.9). Catalysed by UDP-N-acetylmuramoylalanine--D-glutamate ligase: murD (K6K41_04240).
  D-Glutamate => N-Acetyl-D-glutamate. D-Glutamate + Acetyl-CoA <=> N-Acetyl-D-glutamate + CoA (R13096, EC 2.3.1.-). Catalysed by D-glutamate N-acetyltransferase: K6K41_22620.
  N-Acetyl-D-glutamate <=> N-Acetyl-L-glutamate (R13097, EC 5.1.1.25). Catalysed by L-Ala-D/L-Glu epimerase / N-acetyl-D-glutamate racemase: K6K41_22610.
  D-Phenylalanine <=> Phenylpyruvate. D-Phenylalanine + 2-Oxoglutarate <=> Phenylpyruvate + D-Glutamate (R01582, EC 2.6.1.21). Catalysed by D-alanine transaminase: K6K41_00540.
  D-Lysine => 6-Amino-2-oxohexanoate. D-Lysine + 2-Oxo acid <=> 6-Amino-2-oxohexanoate + D-Amino acid (R02851, EC 2.6.1.21). Catalysed by D-alanine transaminase: K6K41_00540.
